# Redox homeostasis > tocopherol biosynthesis > phytyl-phosphate kinase (VTE6)

Organism: Tripterygium wilfordii
Source: MapMan bin assignment (PLAZA 5.0)

Genes assigned to this bin (1):
- TWI39G0441

Identifier: 10.6.8
Parent bin: Redox homeostasis > tocopherol biosynthesis
